# Secondary metabolism > terpenoids > carotenoid biosynthesis > apocarotenoids > class-CCD4 carotenoid cleavage dioxygenase

Organism: Marchantia polymorpha
Source: MapMan bin assignment (PLAZA 5.0)

Genes assigned to this bin (1):
- Mapoly0015s0066

Identifier: 9.1.6.3.2
Parent bin: Secondary metabolism > terpenoids > carotenoid biosynthesis > apocarotenoids
